AGORA2 Staphylococcus lugdunensis ACS 027 V Sch2: CoA synthesis
Organism: Staphylococcus lugdunensis ACS 027 V Sch2
10 reactions and 11 genes.

1. 2 dehydropantoate formaldehyde lyase 3 methyl 2 oxobutanoate forming (2DHPL)
   2-Dehydropantoate <-> 3-methyl-2-oxobutanoate + formaldehyde  (cytosol)
   Genes: HMPREF9308_RS04135
   MetaNetX MNXR7147

2. acyl-carrier protein synthase (ACPS1), EC 2.7.8.7
   apoprotein + CoA -> acyl carrier protein + H+ + adenosine 3,5-bismonophosphate(4-)  (cytosol)
   Genes: HMPREF9308_RS08295 or (HMPREF9308_RS05300 or WP_002478548.1)
   MetaNetX MNXR81542

3. 2-dehydropantoate 2-reductase (DPR), EC 1.1.1.169
   2-Dehydropantoate + H+ + NADPH -> NADP+ + (R)-Pantoate  (cytosol)
   Genes: 883164.3.1211.peg or 883164.3.1833.peg

4. Pantothenate Kinase (PNTK), EC 2.7.1.33
   ATP + (R)-Pantothenate -> D-4-Phosphopantothenate + ADP + H+  (cytosol)
   Genes: 883164.3.1576_8.peg
   Rhea 16376; KEGG R03018; MetaNetX MNXR103050

5. Phosphopantothenate-Cysteine Ligase (PPNCL3), EC 6.3.2.-, 6.3.2.5
   D-4-Phosphopantothenate + ATP + L-cysteine -> N-((R)-4-Phosphopantothenoyl)-L-cysteine + AMP + H+ + Diphosphate  (cytosol)
   Genes: HMPREF9308_RS03600
   Rhea 25159; KEGG R04230; MetaNetX MNXR103120

6. Phosphopantothenoylcysteine Decarboxylase (PPCDC), EC 4.1.1.36
   N-((R)-4-Phosphopantothenoyl)-L-cysteine + H+ -> CO2 + Pantetheine 4-phosphate  (cytosol)
   Genes: 883164.3.690.peg
   Rhea 16796; KEGG R03269; MetaNetX MNXR103098

7. Phosphopantetheine Adenylyltransferase (Ec 2.7.7.3) (PTPAT)
   ATP + H+ + Pantetheine 4-phosphate -> Dephospho-CoA + Diphosphate  (cytosol)
   Genes: 883164.3.745_15.peg
   MetaNetX MNXR4514

8. Dephospho Coenzyme A Kinase (DPCOAK), EC 2.7.1.24
   ATP + Dephospho-CoA -> ADP + CoA + H+  (cytosol)
   Genes: 883164.3.244_12.peg
   Rhea 18248; KEGG R00130; MetaNetX MNXR97762

9. ATP:Pantothenate 4-Phosphotransferase (r0578), EC 2.7.1.33
   ATP + pantetheine <-> ADP + H+ + Pantetheine 4-phosphate  (cytosol)
   Genes: 883164.3.1576_8.peg
   MetaNetX MNXR5843

10. (R)-4-Phosphopantothenate:L-Cysteine Ligase Ec:6.3.2.5 (r0671)
   D-4-Phosphopantothenate + CTP + L-cysteine -> N-((R)-4-Phosphopantothenoyl)-L-cysteine + CMP + H+ + Diphosphate  (cytosol)
   Genes: 883164.3.690.peg
   MetaNetX MNXR4400